EMBL GEMs Mycoplasma iners ATCC 19705: Transport, Outer Membrane Porin
Organism: Mycoplasma iners ATCC 19705
8 reactions.
The model file names no subsystems; reactions are grouped by the subsystem or pathway that their identifiers have in BiGG, VMH, KEGG or MetaCyc, so a group may be only a fragment of its pathway.

1. Iron (II) transport via diffusion (extracellular to periplasm) (FE2tex)
   Fe2+ [extracellular space] ⇌ Fe2+ [periplasm]

2. Glycero-3-phosphoethanolamine transport via diffusion (extracellular to periplasm) (G3PEtex)
   Sn-Glycero-3-phosphoethanolamine [extracellular space] ⇌ Sn-Glycero-3-phosphoethanolamine [periplasm]

3. H2O transport via diffusion (extracellular to periplasm) (H2Otex)
   H2O [extracellular space] ⇌ H2O [periplasm]
   Genes: none (spontaneous)

4. L-isoleucine transport via diffusion (extracellular to periplasm) (ILEtex)
   L-Isoleucine [extracellular space] ⇌ L-Isoleucine [periplasm]

5. Magnesium (Mg+2) transport via diffusion (extracellular to periplasm) (MG2tex)
   Magnesium [extracellular space] ⇌ Magnesium [periplasm]

6. Ammonia transport via diffusion (extracellular to periplasm) (NH4tex)
   Ammonium [extracellular space] ⇌ Ammonium [periplasm]
   Genes: none (spontaneous)

7. L-proline transport via diffusion (extracellular to periplasm) (PROtex)
   L-Proline [extracellular space] ⇌ L-Proline [periplasm]

8. Ribose transport via diffusion (extracellular to periplasm) (RIBtex)
   D-Ribose [extracellular space] ⇌ D-Ribose [periplasm]